Organism: Oryza sativa Japonica Group

Receptors in cell-cell communication lists:
Os01g0681000: listed by PlantPhoneDB; from orthologs
Os01g0770000: listed by PlantPhoneDB; from orthologs
Q0JIY9: listed by PlantPhoneDB; from orthologs
Q6I613: listed by PlantPhoneDB; from orthologs

Ligand: Os02g0617400